CoA synthesis in Bradyrhizobium elkanii USDA 76
Subsystem of AGORA2 Bradyrhizobium elkanii USDA 76, a genome-scale metabolic model of Bradyrhizobium elkanii USDA 76, version 2.01. It holds 12 reactions and 19 genes.

1. acyl-carrier protein synthase (ACPS1), EC 2.7.8.7
   apoprotein + Coenzyme A => acyl carrier protein + proton + adenosine 3,5-bismonophosphate(4-)  (cytosol)
   Genes: g.32186.CDS.6943 or g.32186.CDS.7564

2. ATP:Pantothenate 4-Phosphotransferase (r0578), EC 2.7.1.33
   ATP + pantetheine <=> ADP + proton + Pantetheine 4-phosphate  (cytosol)
   Genes: 398525.3.1517_7.peg

3. Phosphopantetheine Adenylyltransferase (Ec 2.7.7.3) (PTPAT)
   ATP + proton + Pantetheine 4-phosphate => Dephospho-CoA + Diphosphate  (cytosol)
   Genes: 398525.3.5434_15.peg or 398525.3.6724_16.peg

4. Dephospho Coenzyme A Kinase (DPCOAK), EC 2.7.1.24
   ATP + Dephospho-CoA => ADP + Coenzyme A + proton  (cytosol)
   Genes: 398525.3.1534_12.peg

5. 2 dehydropantoate formaldehyde lyase 3 methyl 2 oxobutanoate forming (2DHPL)
   2-Dehydropantoate <=> 3-methyl-2-oxobutanoate + formaldehyde  (cytosol)
   Genes: g.32186.CDS.1038

6. 3-methyl-2-oxobutanoate hydroxymethyltransferase (MOHMT), EC 2.1.2.11
   3-methyl-2-oxobutanoate + Water + 5,10-Methylenetetrahydrofolate => 2-Dehydropantoate + 5,6,7,8-Tetrahydrofolate  (cytosol)
   Genes: 398525.3.5041.peg

7. 2-dehydropantoate 2-reductase (DPR), EC 1.1.1.169
   2-Dehydropantoate + proton + Nicotinamide adenine dinucleotide phosphate - reduced => Nicotinamide adenine dinucleotide phosphate + (R)-Pantoate  (cytosol)
   Genes: 398525.3.1024.peg or 398525.3.1047.peg or 398525.3.1592.peg or 398525.3.4383.peg or 398525.3.4588.peg or 398525.3.6601.peg or 398525.3.7428.peg

8. pantothenate synthase (PANTS), EC 6.3.2.1
   beta-alanine + ATP + (R)-Pantoate => AMP + proton + (R)-Pantothenate + Diphosphate  (cytosol)
   Genes: 398525.3.3192.peg or 398525.3.6131.peg

9. Pantothenate Kinase (PNTK), EC 2.7.1.33
   ATP + (R)-Pantothenate => D-4-Phosphopantothenate + ADP + proton  (cytosol)
   Genes: 398525.3.1517_7.peg

10. Phosphopantothenate-Cysteine Ligase (PPNCL3), EC 6.3.2.-, 6.3.2.5
   D-4-Phosphopantothenate + ATP + L-cysteine => N-((R)-4-Phosphopantothenoyl)-L-cysteine + AMP + proton + Diphosphate  (cytosol)
   Genes: 398525.3.peg.1395

11. Phosphopantothenoylcysteine Decarboxylase (PPCDC), EC 4.1.1.36
   N-((R)-4-Phosphopantothenoyl)-L-cysteine + proton => Carbon dioxide + Pantetheine 4-phosphate  (cytosol)
   Genes: 398525.3.1395.peg

12. (R)-4-Phosphopantothenate:L-Cysteine Ligase Ec:6.3.2.5 (r0671)
   D-4-Phosphopantothenate + CTP + L-cysteine => N-((R)-4-Phosphopantothenoyl)-L-cysteine + CMP + proton + Diphosphate  (cytosol)
   Genes: 398525.3.1395.peg

Genes: g.32186.CDS.1038, g.32186.CDS.6943, g.32186.CDS.7564, 398525.3.1534_12.peg, 398525.3.1024.peg, 398525.3.1047.peg, 398525.3.1592.peg, 398525.3.4383.peg, 398525.3.4588.peg, 398525.3.6601.peg, 398525.3.7428.peg, 398525.3.5041.peg, 398525.3.3192.peg, 398525.3.6131.peg, 398525.3.1517_7.peg, 398525.3.1395.peg, 398525.3.peg.1395, 398525.3.5434_15.peg, 398525.3.6724_16.peg